Pathway: Bacterial chemotaxis - Buttiauxella agrestis
KEGG pathway bage02030
Organism: Buttiauxella agrestis (Prokaryotes > Bacteria > Enterobacteria > Buttiauxella)
The steps and any description are KEGG's general ones. This genome's genes are matched to them by orthology.
Only part of this genome's gene assignments is listed here.
Class: Cellular Processes > Cell motility

## Interactions and regulation (reference wiring, genes placed by orthology)
  BADSM9389_08220 [cheA]/BADSM9389_17080 [cheA] activates cheY and BADSM9389_08200 [cheB]/BADSM9389_17200 [cheB] by phosphorylation.
  BADSM9389_08200 [cheB]/BADSM9389_17200 [cheB] activates and inhibits BADSM9389_17180 [tap] by demethylation.
  BADSM9389_17180 [tap] activates the complex of cheW + BADSM9389_08220 [cheA]/BADSM9389_17080 [cheA].
  cheY acts indirectly on the complex of fliN + fliM + fliG.
  The complex of fliN + fliM + fliG acts indirectly on the complex of motA + motB.
  cheR/BADSM9389_08210 [cheR] activates and inhibits BADSM9389_17180 [tap] by methylation.
  fliN inhibits cheY by dephosphorylation.
  Maltose activates BADSM9389_38910 [malE].
  D-Ribose activates rbsB/BADSM9389_38430 [rbsB].
  D-Galactose activates BADSM9389_13610 [mglB].
  Dipeptide activates BADSM9389_00390 [dppA]/BADSM9389_21640 [dppA].
  BADSM9389_00390 [dppA]/BADSM9389_21640 [dppA] activates BADSM9389_17180 [tap].

## Genes
  BADSM9389_08210: chemotaxis protein CheR [K00575; EC 2.1.1.80]
  cheR (BADSM9389_17190): protein-glutamate O-methyltransferase CheR [K00575; EC 2.1.1.80]
  fliG (BADSM9389_16260): flagellar motor switch protein FliG [K02410]
  fliM (BADSM9389_16200): flagellar motor switch protein FliM [K02416]
  fliN (BADSM9389_16190): flagellar motor switch protein FliN [K02417]
  motA (BADSM9389_17060): flagellar motor stator protein MotA [K02556]
  motB (BADSM9389_17070): motility protein MotB [K02557]
  BADSM9389_08220: hybrid sensor histidine kinase/response regulator [K03407; EC 2.7.13.3]
  BADSM9389_17080: chemotaxis protein CheA [K03407; EC 2.7.13.3]
  cheW (BADSM9389_17090): chemotaxis protein CheW [K03408]
  BADSM9389_08200: protein-glutamate methylesterase [K03412; EC 3.1.1.61, 3.5.1.44]
  BADSM9389_17200: chemotaxis response regulator protein-glutamate methylesterase [K03412; EC 3.1.1.61, 3.5.1.44]
  cheY (BADSM9389_17210): two-component system, chemotaxis family, chemotaxis protein CheY [K03413]
  BADSM9389_17180: HAMP domain-containing protein [K05877]
  BADSM9389_38910: maltose/maltodextrin ABC transporter substrate-binding protein MalE [K10108]
  BADSM9389_38430: transcriptional regulator [K10439]
  rbsB (BADSM9389_41720): ribose ABC transporter substrate-binding protein RbsB [K10439]
  BADSM9389_13610: galactose/glucose ABC transporter substrate-binding protein MglB [K10540]
  BADSM9389_00390: ABC transporter substrate-binding protein [K12368]
  BADSM9389_21640: ABC transporter substrate-binding protein [K12368]
